Tetrahydrofolate biosynthesis in Micromonospora echinaurantiaca

Class: Cofactor biosynthesis. Proteins placed by automatic annotation (unreviewed entries).

Sub-pathway: 2-amino-4-hydroxy-6-hydroxymethyl-7,8-dihydropteridine diphosphate from 7,8-dihydroneopterin triphosphate
Step 3 of 4: dihydroneopterin aldolase (EC 4.1.2.25). Genes: GA0070609_5507 (A0A1C5K5M9)
  7,8-dihydroneopterin = 6-hydroxymethyl-7,8-dihydropterin + glycolaldehyde [RHEA:10540]
Step 4 of 4: 2-amino-4-hydroxy-6-hydroxymethyldihydropteridine diphosphokinase (EC 2.7.6.3). Genes: GA0070609_5506 (A0A1C5K5M1)
  6-hydroxymethyl-7,8-dihydropterin + ATP = (7,8-dihydropterin-6-yl)methyl diphosphate + AMP + H(+) [RHEA:11412]

Sub-pathway: 7,8-dihydrofolate from 2-amino-4-hydroxy-6-hydroxymethyl-7,8-dihydropteridine diphosphate and 4-aminobenzoate
Step 1 of 2: dihydropteroate synthase (EC 2.5.1.15). Genes: GA0070609_5508 (A0A1C5K5N1)
  (7,8-dihydropterin-6-yl)methyl diphosphate + 4-aminobenzoate = 7,8-dihydropteroate + diphosphate [RHEA:19949]

Not placed at a step:
Other members. Genes: GA0070609_6485 (A0A1C5KD19)
